Organism: Anoxybacillus flavithermus. Proteins placed by automatic annotation (unreviewed entries).

Other members. Genes: TAF16_0495 (A0A178TNX3)

Pathway: Fe-Mo cofactor biosynthesis (cofactor biosynthesis) in Anoxybacillus flavithermus.
